Organism: Trichuris muris. Proteins placed by automatic annotation (unreviewed entries).

Member: molybdopterin molybdotransferase (EC 2.10.1.1); molybdopterin adenylyltransferase (EC 2.7.7.75). Genes: A0A5S6R129
  adenylyl-molybdopterin + molybdate = Mo-molybdopterin + AMP + H(+) [RHEA:35047]
  molybdopterin + ATP + H(+) = adenylyl-molybdopterin + diphosphate [RHEA:31331]
Member: GTP 3',8-cyclase (EC 4.1.99.22). Genes: A0A5S6QBT2
  GTP + AH2 + S-adenosyl-L-methionine = (8S)-3',8-cyclo-7,8-dihydroguanosine 5'-triphosphate + 5'-deoxyadenosine + L-methionine + A + H(+) [RHEA:49576]
Other members. Genes: A0A5S6QNG3

Pathway: molybdopterin biosynthesis (cofactor biosynthesis) in Trichuris muris.
